XMP biosynthesis via de novo pathway in Streptomyces cadmiisoli

Class: Purine metabolism. Proteins placed by automatic annotation (unreviewed entries).

Sub-pathway: XMP from IMP
Step 1 of 1: IMP dehydrogenase (EC 1.1.1.205). Genes: guaB (DN051_16540, A0A2Z4IYW8)
  IMP + NAD(+) + H2O = XMP + NADH + H(+) [RHEA:11708]
